AGORA2 Eubacterium limosum ERR2221373, a genome-scale metabolic model of Eubacterium limosum ERR2221373: subsystems with one or two reactions

- H+ + NADH + L-serine + Tetrahydropteroyltri L glutamate <-> 5 Methyltetrahydropteroyltri L glutamate + Glycine + H2O + NAD+ in the cytosol. 5-methyltetrahydropteroyltri-l-glutamate synthesis, no gene assigned.
- H2O + Peptide-L-methionine + Oxidized thioredoxin <-> Peptide-L-methionine (R)-S-oxide + Reduced thioredoxin in the cytosol. Peptide-methionine thioredoxin-disulfide S-oxidoreductase, encoded by ERR2221373.contigs.RAST.CDS.3785.
Subsystem: Others

- (2-Aminoethyl)phosphonate + Pyruvate -> L-alanine + Phosphonoacetaldehyde in the cytosol. 2 aminoethylphosphonate pyruvate transaminase (EC 2.6.1.37), encoded by ERR2221373.contigs.RAST.CDS.1115.
Subsystem: Phosphonate and phosphinate metabolism

- formaldehyde + H2O + NAD+ -> Formate + 2 H+ + NADH in the cytosol. aldehyde dehydrogenase (formaldehyde, NAD) (EC 1.2.1.46), no gene assigned.
Subsystem: Methane metabolism

- 2-Carboxy-2,5-dihydro-5-oxofuran-2-acetate + H+ -> 5-Oxo-4,5-dihydrofuran-2-acetate + CO2 in the cytosol. 4-carboxymuconolactone decarboxylase (EC 4.1.1.44), encoded by ERR2221373.contigs.RAST.CDS.1722 or ERR2221373.contigs.RAST.CDS.4331 or ERR2221373.contigs.RAST.CDS.1586.
- cis,cis-Muconate + H+ <-> mucolactone in the cytosol. muconate cycloisomerase (EC 5.5.1.1), encoded by ERR2221373.contigs.RAST.CDS.2696.
Subsystem: Benzoate degradation

- dTTP + D-Glucose 1-phosphate + H+ -> dTDP-glucose(2-) + Diphosphate in the cytosol. Glucose-1-Phosphate Thymidylyltransferase (EC 2.7.7.24), encoded by ERR2221373.contigs.RAST.CDS.1758.
- dTDP-glucose(2-) -> dTDP-4-dehydro-6-deoxy-alpha-D-glucose(2-) + H2O in the cytosol. DTDPglucose 4, 6-Dehydratase (EC 4.2.1.46), encoded by ERR2221373.contigs.RAST.CDS.1760.
Subsystem: Nucleotide sugar metabolism

- L-Glutamyl-tRNA(Glu) + H+ + NADPH -> L-Glutamate 1-semialdehyde + NADP+ + tRNA (Glu) in the cytosol. glutamyl-tRNA reductase (EC 1.2.1.70), encoded by ERR2221373.contigs.RAST.CDS.2923.
- ATP + L-glutamate + tRNA (Glu) -> AMP + L-Glutamyl-tRNA(Glu) + Diphosphate in the cytosol. Glutamyl-tRNA synthetase (EC 6.1.1.17), encoded by ERR2221373.contigs.RAST.CDS.1228.
Subsystem: tRNA Charging

- GTP + H2O -> 7,8-dihydroneopterin 3-triphosphate(4-) + Formate + H+ in the cytosol. GTP Cyclohydrolase I (EC 3.5.4.16), encoded by ERR2221373.contigs.RAST.CDS.2327.
Subsystem: Tetrahydrobiopterin metabolism

- CO2 + H2O <-> H+ + Bicarbonate in the cytosol. Carboxylic Acid Dissociation (EC 4.2.1.1), no gene assigned.
- Hydrogen peroxide + methanol -> formaldehyde + 2 H2O in the cytosol. Peroxidase (Multiple Substrates) (EC 1.11.1.21, 1.11.1.6, 1.11.1.7), no gene assigned.
Subsystem: Miscellaneous

- myo-inositol + NAD+ -> 2-Inosose + H+ + NADH in the cytosol. inositol 2 dehydrogenase (EC 1.1.1.18), encoded by ERR2221373.contigs.RAST.CDS.258 or ERR2221373.contigs.RAST.CDS.914.
Subsystem: Inositol phosphate metabolism

- Isopentenyl diphosphate <-> Dimethylallyl diphosphate in the cytosol. Isopentenyl-Diphosphate D-Isomerase (EC 5.3.3.2), no gene assigned.
Subsystem: Squalene and cholesterol synthesis

- H+ + (R)-lactaldehyde + NADPH <-> (R)-propane-1,2-diol + NADP+ in the cytosol. Lacaldehyde reductase (R-propane-1,2-diol forming), NADPH (EC 1.1.1.21), encoded by ERR2221373.contigs.RAST.CDS.4410.
- L-Ribulose 5-phosphate <-> D-xylulose 5-phosphate(2-) in the cytosol. L-ribulose-phosphate 4-epimerase (EC 5.1.3.4), encoded by ERR2221373.contigs.RAST.CDS.1980.
Subsystem: Pentose and glucuronate interconversions

- 2-Methylnaphthalene + Fumarate -> Naphthyl-2-methyl-succinic acid in the cytosol. Spore photoproduct lyase (EC 4.1.99.-), encoded by ERR2221373.contigs.RAST.CDS.3345.
- Naphthyl-2-methyl-succinic acid + Succinyl-CoA <-> Naphthyl-2-methyl-succinyl-CoA + Succinate in the cytosol. Acetyl-CoA:acetoacetyl-CoA transferase, alpha subunit (EC 2.8.3.8) (EC 2.8.3.-), encoded by unknown gene and ERR2221373.contigs.RAST.CDS.1828.
Subsystem: Naphthalene degradation

- H2O + Phosphonoacetaldehyde -> Acetaldehyde + phosphate in the cytosol. phosphonoacetaldehyde hydrolase (EC 3.11.1.1), encoded by ERR2221373.contigs.RAST.CDS.1116.
Subsystem: Aminophosphonate metabolism

- 390 H2O + H+ + pectins -> 390 D-Galacturonate + 195 methanol in the extracellular space. Pectin degradation, extracellular (EC 3.2.1.15), no gene assigned.
Subsystem: Plant polysaccharide degradation

- H2O + Diphosphate -> H+ + 2 phosphate in the cytosol. Inorganic Diphosphatase (EC 3.6.1.1), encoded by ERR2221373.contigs.RAST.CDS.3918.
Subsystem: Oxidative phosphorylation

- ATP + Lipoate <-> lipoyl-AMP(1-) + Diphosphate in the cytosol. RE1944 (EC 2.3.1.65), encoded by ERR2221373.contigs.RAST.CDS.1563.
Subsystem: Lipoate metabolism

- Isochorismate -> Pyruvate + Salicylic acid, o-Hydroxybenzoic acid in the cytosol. Isochorismate pyruvate-lyase (salicylate-forming) (EC 4.1.99.-), encoded by ERR2221373.contigs.RAST.CDS.3345.
Subsystem: Biosynthesis of siderophore group nonribosomal peptides

- ATP + H2O + Selenide -> AMP + phosphate + Selenophosphate in the cytosol. Selenophosphate Synthase (EC 2.7.9.3), encoded by ERR2221373.contigs.RAST.CDS.3982.
Subsystem: Selenoamino acid metabolism

- dTDP-4-dehydro-6-deoxy-L-mannose(2-) + H+ + NADPH <-> dTDP-L-rhamnose + NADP+ in the cytosol. dTDP-4-dehydrorhamnose reductase, reversible (EC 1.1.1.133), encoded by ERR2221373.contigs.RAST.CDS.1757 or ERR2221373.contigs.RAST.CDS.3895.
Subsystem: Lipopolysaccharide biosynthesis

- Hydrogen peroxide + Reduced thioredoxin -> 2 H2O + Oxidized thioredoxin in the cytosol. hydrogen peroxide reductase (thioredoxin) (EC 1.11.1.7), encoded by ERR2221373.contigs.RAST.CDS.4196 or ERR2221373.contigs.RAST.CDS.4232 or ERR2221373.contigs.RAST.CDS.1842.
Subsystem: ROS detoxification

- H+ + NADPH + Oxidized thioredoxin <-> NADP+ + Reduced thioredoxin in the cytosol. Thioredoxin reductase (EC 1.8.1.9), encoded by ERR2221373.contigs.RAST.CDS.3101 or ERR2221373.contigs.RAST.CDS.4130 or ERR2221373.contigs.RAST.CDS.3102 or ERR2221373.contigs.RAST.CDS.1277.
Subsystem: Sulfur metabolism

- ATP + D-glycerate -> 3-Phospho-D-glycerate + ADP + H+ in the cytosol. ATP:(R)-Glycerate 3-Phosphotransferase Ec:2.7.1.31, encoded by ERR2221373.contigs.RAST.CDS.1590 or ERR2221373.contigs.RAST.CDS.796.
Subsystem: Unassigned